# Bostr.7867s1124 targets

Organism: Boechera stricta
Source: PlantRegMap
Method: promoter motif matches that lie in conserved elements or pass the FunTFBS conservation filter

Targets with a functional binding site (FunTFBS) (86):
Bostr.0556s0280, Bostr.0568s0034, Bostr.0568s0443, Bostr.10040s0124, Bostr.10040s0315, Bostr.10273s0055, Bostr.12302s0054, Bostr.12302s0067, Bostr.12645s0026, Bostr.12659s0324, Bostr.13129s0051, Bostr.13129s0358, Bostr.13158s0067, Bostr.13158s0138, Bostr.13671s0268, Bostr.13671s0412, Bostr.14419s0045, Bostr.1460s0126, Bostr.15774s0302, Bostr.18351s0222, Bostr.19424s0420, Bostr.19424s1084, Bostr.20129s0069, Bostr.20129s0486, Bostr.23794s0386,
Bostr.23794s0449, Bostr.23794s0854, Bostr.25219s0309, Bostr.25219s0353, Bostr.25219s0371, Bostr.25542s0144, Bostr.25542s0189, Bostr.25993s0087, Bostr.25993s0247, Bostr.25993s0253, Bostr.25993s0567, Bostr.26527s0208, Bostr.26675s0386, Bostr.26833s0584, Bostr.26833s0741, Bostr.27895s0070, Bostr.2902s0119, Bostr.2902s0120, Bostr.2902s0181, Bostr.2902s0182, Bostr.2902s0199, Bostr.2902s0296, Bostr.29223s0196, Bostr.29827s0026, Bostr.2983s0084,
Bostr.2983s0211, Bostr.30275s0001, Bostr.30275s0007, Bostr.3148s0019, Bostr.3148s0055, Bostr.3148s0276, Bostr.3288s0012, Bostr.3640s0060, Bostr.4824s0043, Bostr.5022s0100, Bostr.5763s0012, Bostr.6251s0076, Bostr.6251s0120, Bostr.6251s0161, Bostr.6251s0162, Bostr.6864s0011, Bostr.6864s0012, Bostr.6864s0035, Bostr.6864s0074, Bostr.7128s0188, Bostr.7128s0268, Bostr.7128s0409, Bostr.7128s0515, Bostr.7128s0593, Bostr.7128s0597,
Bostr.7128s0598, Bostr.7128s0653, Bostr.7365s0015, Bostr.7867s0594, Bostr.7867s0864, Bostr.7867s1307, Bostr.7867s1413, Bostr.7867s1422, Bostr.7867s1434, Bostr.7867s1609, Bostr.8819s0095

Targets with a motif in a conserved element (203):
Bostr.28625s0140, Bostr.1460s0121, Bostr.15774s0065, Bostr.5325s0105, Bostr.13129s0494, Bostr.15697s0369, Bostr.29827s0257, Bostr.25219s0271, Bostr.2983s0169, Bostr.13129s0457, Bostr.26527s0216, Bostr.26959s0170, Bostr.23794s0125, Bostr.2902s0361, Bostr.7867s1102, Bostr.27895s0134, Bostr.18473s0010, Bostr.18473s0064, Bostr.25219s0537, Bostr.2570s0158, Bostr.11793s0057, Bostr.16335s0001, Bostr.30275s0357, Bostr.7867s0990, Bostr.0556s0333,
Bostr.20129s0201, Bostr.7867s1430, Bostr.0597s0043, Bostr.2570s0187, Bostr.7867s0755, Bostr.26833s0276, Bostr.26833s0175, Bostr.19046s0060, Bostr.20903s0012, Bostr.8819s0099, Bostr.0556s0353, Bostr.16335s0084, Bostr.26833s0464, Bostr.18351s0048, Bostr.7867s0542, Bostr.28625s0086, Bostr.27991s0114, Bostr.26675s0351, Bostr.13158s0075, Bostr.13083s0060, Bostr.13671s0294, Bostr.22252s0353, Bostr.7903s0171, Bostr.26959s0304, Bostr.15697s0215,
Bostr.7867s0234, Bostr.2902s0067, Bostr.26675s0126, Bostr.25463s0213, Bostr.4825s0003, Bostr.7128s0462, Bostr.26326s0062, Bostr.18473s0255, Bostr.0697s0156, Bostr.19424s0301, Bostr.23794s0731, Bostr.0597s0044, Bostr.26833s0736, Bostr.1460s0204, Bostr.26959s0101, Bostr.27895s0029, Bostr.18473s0152, Bostr.7867s0659, Bostr.12659s0056, Bostr.25219s0088, Bostr.2983s0120, Bostr.7903s0014, Bostr.19424s0918, Bostr.29827s0063, Bostr.2902s0044,
Bostr.26833s0304, Bostr.25993s0326, Bostr.5022s0023, Bostr.7867s0661, Bostr.20505s0142, Bostr.8169s0056, Bostr.1460s0181, Bostr.20505s0072, Bostr.25993s0353, Bostr.2983s0148, Bostr.26833s0829, Bostr.13671s0026, Bostr.18351s0375, Bostr.19424s0024, Bostr.0597s0068, Bostr.8819s0098, Bostr.3359s0077, Bostr.2128s0084, Bostr.8819s0177, Bostr.19424s0798, Bostr.7867s1133, Bostr.9638s0030, Bostr.29827s0249, Bostr.7867s1142, Bostr.3751s0012,
Bostr.7128s0625, Bostr.7867s0662, Bostr.7867s0673, Bostr.2128s0120, Bostr.23794s0744, Bostr.7128s0202, Bostr.0568s0371, Bostr.10273s0139, Bostr.12659s0224, Bostr.22157s0011, Bostr.26959s0048, Bostr.12302s0069, Bostr.1040s0077, Bostr.0556s0272, Bostr.2392s0012, Bostr.27895s0163, Bostr.2128s0061, Bostr.20129s0343, Bostr.13129s0419, Bostr.25993s0360, Bostr.0697s0060, Bostr.2199s0030, Bostr.7128s0624, Bostr.2902s0286, Bostr.6864s0124,
Bostr.24513s0005, Bostr.7128s0063, Bostr.26833s0706, Bostr.6251s0034, Bostr.8819s0176, Bostr.2570s0188, Bostr.7867s0488, Bostr.7128s0563, Bostr.7867s1522, Bostr.0556s0492, Bostr.26833s0905, Bostr.7903s0103, Bostr.25463s0151, Bostr.25542s0207, Bostr.7867s1557, Bostr.22157s0057, Bostr.2570s0260, Bostr.7867s0705, Bostr.7867s1253, Bostr.1460s0182, Bostr.26833s0979, Bostr.2618s0051, Bostr.6251s0035, Bostr.29827s0064, Bostr.25542s0029,
Bostr.26833s0651, Bostr.26833s0663, Bostr.7867s1436, Bostr.23794s0342, Bostr.26326s0168, Bostr.7867s1306, Bostr.23794s0382, Bostr.22495s0006, Bostr.7128s0439, Bostr.13671s0214, Bostr.25219s0415, Bostr.19424s0791, Bostr.10040s0060, Bostr.18351s0080, Bostr.7128s0581, Bostr.7128s0203, Bostr.25993s0354, Bostr.22252s0067, Bostr.26833s0690, Bostr.6251s0112, Bostr.10273s0331, Bostr.29223s0019, Bostr.5022s0122, Bostr.18351s0296, Bostr.18351s0093,
Bostr.10040s0239, Bostr.3148s0095, Bostr.7867s1141, Bostr.2618s0067, Bostr.18473s0266, Bostr.25463s0241, Bostr.6864s0053, Bostr.15697s0423, Bostr.30275s0331, Bostr.15697s0395, Bostr.26833s0976, Bostr.2902s0285, Bostr.4824s0047, Bostr.26833s0282, Bostr.13671s0077, Bostr.0556s0113, Bostr.7903s0102, Bostr.7867s1606, Bostr.12659s0180, Bostr.7867s0075, Bostr.30275s0248, Bostr.7867s0043, Bostr.0597s0148, Bostr.23794s0687, Bostr.26527s0331,
Bostr.28625s0139, Bostr.29827s0256, Bostr.9345s0074
